# Ether lipid metabolism - Pseudophryne corroboree (corroboree frog)
KEGG pathway pcob00565
Organism: Pseudophryne corroboree (corroboree frog) (Eukaryotes > Animals > Amphibians > Anura)
Projected from a reference pathway through KEGG orthologs, so not all of it need apply to this organism.
Class: Metabolism > Lipid metabolism

Reactions:
- 1-(1-Alkenyl)-sn-glycero-3-phosphocholine => sn-Glycero-3-phosphocholine. 1-(1-Alkenyl)-sn-glycero-3-phosphocholine + H2O <=> Aldehyde + sn-Glycero-3-phosphocholine (R02745, EC 3.3.2.2). Catalysed by alkenylglycerophosphocholine hydrolase: TMEM86A (134970347).
- sn-Glycero-3-phosphoethanolamine => 1-(1-Alkenyl)-sn-glycero-3-phosphoethanolamine. 1-(1-Alkenyl)-sn-glycero-3-phosphoethanolamine + H2O <=> Aldehyde + sn-Glycero-3-phosphoethanolamine (R03415, EC 3.3.2.2). Catalysed by alkenylglycerophosphocholine hydrolase: TMEM86A.
- 1-(1-Alkenyl)-sn-glycero-3-phosphoethanolamine => O-1-Alk-1-enyl-2-acyl-sn-glycero-3-phosphoethanolamine. Acyl-CoA + 1-(1-Alkenyl)-sn-glycero-3-phosphoethanolamine <=> CoA + O-1-Alk-1-enyl-2-acyl-sn-glycero-3-phosphoethanolamine (R04413, EC 2.3.1.121). Catalysed by lysophospholipid acyltransferase: LPCAT4 (134890724).
- O-1-Alk-1-enyl-2-acyl-sn-glycero-3-phosphoethanolamine => 1-(1-Alkenyl)-sn-glycero-3-phosphoethanolamine. O-1-Alk-1-enyl-2-acyl-sn-glycero-3-phosphoethanolamine + H2O <=> 1-(1-Alkenyl)-sn-glycero-3-phosphoethanolamine + Carboxylate (R07379, EC 3.1.1.4). Catalysed by secretory phospholipase A2: PLA2G12A (134910567), 134966362, PLA2G12B (135058064); cytosolic phospholipase A2: PLA2G4A (134957965); calcium-independent phospholipase A2: PLA2G6 (134958152).
- 1-(1-Alkenyl)-sn-glycero-3-phosphoethanolamine => 1-(1-Alkenyl)-sn-glycero-3-phosphate. 1-(1-Alkenyl)-sn-glycero-3-phosphoethanolamine + H2O <=> 1-(1-Alkenyl)-sn-glycero-3-phosphate + Ethanolamine (R07388, EC 3.1.4.39). Catalysed by ectonucleotide pyrophosphatase/phosphodiesterase family member 2: ENPP2 (134928571); lysophospholipase D: GDPD1 (135050079).
- O-1-Alk-1-enyl-2-acyl-sn-glycero-3-phosphoethanolamine <=> 1-Alkenyl-2-acylglycerol. O-1-Alk-1-enyl-2-acyl-sn-glycero-3-phosphoethanolamine + CMP <=> 1-Alkenyl-2-acylglycerol + CDP-ethanolamine (R07384, EC 2.7.8.1). Catalysed by choline/ethanolamine phosphotransferase: CEPT1 (135041604).
- O-1-Alk-1-enyl-2-acyl-sn-glycero-3-phosphoethanolamine => 2-Acyl-1-(1-alkenyl)-sn-glycero-3-phosphate. O-1-Alk-1-enyl-2-acyl-sn-glycero-3-phosphoethanolamine + H2O <=> 2-Acyl-1-(1-alkenyl)-sn-glycero-3-phosphate + Ethanolamine (R07385, EC 3.1.4.4). Catalysed by phospholipase D1/2: PLD1 (134909415).
- 1-Alkyl-2-acetyl-sn-glycerol => 2-Acetyl-1-alkyl-sn-glycero-3-phosphocholine. CDP-choline + 1-Alkyl-2-acetyl-sn-glycerol <=> CMP + 2-Acetyl-1-alkyl-sn-glycero-3-phosphocholine (R04321, EC 2.7.8.2). Catalysed by choline/ethanolamine phosphotransferase: CEPT1.
- 2-Acetyl-1-alkyl-sn-glycero-3-phosphocholine => 1-Organyl-2-lyso-sn-glycero-3-phosphocholine. 2-Acetyl-1-alkyl-sn-glycero-3-phosphocholine + H2O <=> 1-Organyl-2-lyso-sn-glycero-3-phosphocholine + Acetate (R04452, EC 3.1.1.47). Catalysed by platelet-activating factor acetylhydrolase IB subunit beta/gamma: PAFAH1B2 (134966514).
- 1-Organyl-2-lyso-sn-glycero-3-phosphocholine => 2-Acetyl-1-alkyl-sn-glycero-3-phosphocholine. Acetyl-CoA + 1-Organyl-2-lyso-sn-glycero-3-phosphocholine <=> CoA + 2-Acetyl-1-alkyl-sn-glycero-3-phosphocholine (R03437, EC 2.3.1.67). Catalysed by lysophosphatidylcholine acyltransferase / lyso-PAF acetyltransferase: LPCAT1 (134927864); lysophospholipid acyltransferase: LPCAT4.
- 1-Organyl-2-lyso-sn-glycero-3-phosphocholine => 1-Radyl-2-acyl-sn-glycero-3-phosphocholine. Acyl-CoA + 1-Organyl-2-lyso-sn-glycero-3-phosphocholine <=> CoA + 1-Radyl-2-acyl-sn-glycero-3-phosphocholine (R03438, EC 2.3.1.23). Catalysed by lysophosphatidylcholine acyltransferase / lyso-PAF acetyltransferase: LPCAT1.
- 1-Radyl-2-acyl-sn-glycero-3-phosphocholine => 1-Organyl-2-lyso-sn-glycero-3-phosphocholine. 1-Radyl-2-acyl-sn-glycero-3-phosphocholine + H2O <=> 1-Organyl-2-lyso-sn-glycero-3-phosphocholine + Carboxylate (R07387, EC 3.1.1.4). Catalysed by secretory phospholipase A2: PLA2G12A, 134966362, PLA2G12B; cytosolic phospholipase A2: PLA2G4A; calcium-independent phospholipase A2: PLA2G6.
- 2-Acyl-1-alkyl-sn-glycero-3-phosphate => 1-Alkyl-2-acylglycerol. 2-Acyl-1-alkyl-sn-glycero-3-phosphate + H2O <=> 1-Alkyl-2-acylglycerol + Orthophosphate (R04162, EC 3.1.3.4). Catalysed by phospholipid phosphatase: PLPP2 (134903374), 134936118, PLPP3 (134957404), PLPP1 (135056713).
- 1-Alkyl-2-acylglycerol => 1-Alkyl-2-acylglycerophosphoethanolamine. CDP-ethanolamine + 1-Alkyl-2-acylglycerol <=> CMP + 1-Alkyl-2-acylglycerophosphoethanolamine (R06364, EC 2.7.8.1). Catalysed by choline/ethanolamine phosphotransferase: CEPT1.
- 1-Alkyl-2-acylglycerophosphoethanolamine => O-1-Alk-1-enyl-2-acyl-sn-glycero-3-phosphoethanolamine. 1-Alkyl-2-acylglycerophosphoethanolamine + 2 Ferrocytochrome b5 + Oxygen + 2 H+ <=> O-1-Alk-1-enyl-2-acyl-sn-glycero-3-phosphoethanolamine + 2 Ferricytochrome b5 + 2 H2O (R04571, EC 1.14.19.77). Catalysed by plasmanylethanolamine desaturase: PEDS1 (135055189).
- 1-Alkyl-2-acylglycerol => 1-Radyl-2-acyl-sn-glycero-3-phosphocholine. 1-Alkyl-2-acylglycerol + CDP-choline <=> 1-Radyl-2-acyl-sn-glycero-3-phosphocholine + CMP (R07389, EC 2.7.8.2). Catalysed by choline/ethanolamine phosphotransferase: CEPT1.
- Acylglycerone phosphate => O-Alkylglycerone phosphate. Acylglycerone phosphate + Long-chain alcohol <=> O-Alkylglycerone phosphate + Long-chain acid anion (R04311, EC 2.5.1.26). Catalysed by alkyldihydroxyacetonephosphate synthase: AGPS (134944642).
